A KEGG organism pathway
Organism: Abyssalbus ytuae (Prokaryotes > Bacteria > Bacteroidota > Abyssalbus)
Genes are placed on KEGG's reference pathway by orthology. The organism may not use every step.

## Reaction sequence 1 (genes listed for only part of it)
Step 1: UDP-N-acetyl-alpha-D-glucosamine => UDP-3-O-(3-hydroxytetradecanoyl)-N-acetylglucosamine. (3R)-3-Hydroxytetradecanoyl-[acyl-carrier protein] + UDP-N-acetyl-alpha-D-glucosamine <=> Acyl-carrier protein + UDP-3-O-(3-hydroxytetradecanoyl)-N-acetylglucosamine (R04567, EC 2.3.1.129). Catalysed by UDP-N-acetylglucosamine acyltransferase: lpxA (MQE35_17585).
Step 2: UDP-3-O-(3-hydroxytetradecanoyl)-N-acetylglucosamine => UDP-3-O-(3-hydroxytetradecanoyl)-D-glucosamine. UDP-3-O-(3-hydroxytetradecanoyl)-N-acetylglucosamine + H2O <=> UDP-3-O-(3-hydroxytetradecanoyl)-D-glucosamine + Acetate (R04587, EC 3.5.1.108). Catalysed by UDP-3-O-[3-hydroxymyristoyl] N-acetylglucosamine deacetylase / 3-hydroxyacyl-[acyl-carrier-protein] dehydratase: MQE35_17590.
Step 3: UDP-3-O-(3-hydroxytetradecanoyl)-D-glucosamine => UDP-2,3-bis(3-hydroxytetradecanoyl)glucosamine. UDP-3-O-(3-hydroxytetradecanoyl)-D-glucosamine + (3R)-3-Hydroxytetradecanoyl-[acyl-carrier protein] <=> UDP-2,3-bis(3-hydroxytetradecanoyl)glucosamine + Acyl-carrier protein (R04550, EC 2.3.1.191). Catalysed by UDP-3-O-[3-hydroxymyristoyl] glucosamine N-acyltransferase: MQE35_17575, lpxD (MQE35_17595).
Step 4: UDP-2,3-bis(3-hydroxytetradecanoyl)glucosamine => Lipid X. UDP-2,3-bis(3-hydroxytetradecanoyl)glucosamine + H2O <=> UMP + Lipid X (R04549, EC 3.6.1.54). Catalysed by UDP-2,3-diacylglucosamine hydrolase: MQE35_08210.
Step 5: UDP-2,3-bis(3-hydroxytetradecanoyl)glucosamine + Lipid X => Lipid A disaccharide. UDP-2,3-bis(3-hydroxytetradecanoyl)glucosamine + Lipid X <=> UDP + Lipid A disaccharide (R04606, EC 2.4.1.182). Catalysed by lipid-A-disaccharide synthase: lpxB (MQE35_05355).
Step 6: Lipid A disaccharide => 2,3,2'3'-Tetrakis(3-hydroxytetradecanoyl)-D-glucosaminyl-1,6-beta-D-glucosamine 1,4'-bisphosphate. ATP + Lipid A disaccharide <=> ADP + 2,3,2'3'-Tetrakis(3-hydroxytetradecanoyl)-D-glucosaminyl-1,6-beta-D-glucosamine 1,4'-bisphosphate (R04657, EC 2.7.1.130). Catalysed by tetraacyldisaccharide 4'-kinase: lpxK (MQE35_02305).
Step 7: 2,3,2'3'-Tetrakis(3-hydroxytetradecanoyl)-D-glucosaminyl-1,6-beta-D-glucosamine 1,4'-bisphosphate => 3-Deoxy-D-manno-octulosonyl-lipid IV(A). 2,3,2'3'-Tetrakis(3-hydroxytetradecanoyl)-D-glucosaminyl-1,6-beta-D-glucosamine 1,4'-bisphosphate + CMP-3-deoxy-D-manno-octulosonate <=> 3-Deoxy-D-manno-octulosonyl-lipid IV(A) + CMP (R04658, EC 2.4.99.12). Catalysed by 3-deoxy-D-manno-octulosonic-acid transferase: MQE35_07075.
Step 8: 3-Deoxy-D-manno-octulosonyl-lipid IV(A) => KDO2-lipid IVA. 3-Deoxy-D-manno-octulosonyl-lipid IV(A) + CMP-3-deoxy-D-manno-octulosonate <=> KDO2-lipid IVA + CMP (R05074, EC 2.4.99.13). Catalysed by 3-deoxy-D-manno-octulosonic-acid transferase: MQE35_07075.
Step 9: KDO2-lipid IVA => Lauroyl-KDO2-lipid IV(A). Dodecanoyl-[acyl-carrier protein] + KDO2-lipid IVA <=> Lauroyl-KDO2-lipid IV(A) + Acyl-carrier protein (R05146, EC 2.3.1.241). Catalysed by Kdo2-lipid IVA lauroyltransferase/acyltransferase: MQE35_17045.
Step 10: Lauroyl-KDO2-lipid IV(A) => KDO2-lipid A. Reaction R05075. No gene is listed for this step.

## Further reactions
Octadecanoyl-[acyl-carrier protein] + H. pylori KDO2-lipid IVA <=> Stearoyl-KDO2-lipid IVA + Acyl-carrier protein (R12193, EC 2.3.1.-). Catalysed by Kdo2-lipid IVA lauroyltransferase/acyltransferase: MQE35_17045.
3-Deoxy-D-manno-octulosonyl-lipid IV(A) + CMP-3-deoxy-D-manno-octulosonate <=> Di[3-deoxy-D-manno-octulosonyl]-lipid IV(A) + CMP (R06285, EC 2.4.99.13). Catalysed by 3-deoxy-D-manno-octulosonic-acid transferase: MQE35_07075.

Name of this pathway: Lipopolysaccharide biosynthesis - Abyssalbus ytuae
KEGG pathway fbm00540
Class: Metabolism > Glycan biosynthesis and metabolism

Lipopolysaccharide (LPS) is the major component of the outer membrane of Gram-negative bacteria consisting of three domains: a hydrophobic anchor called lipid A, a non-repeating core oligosaccharide (OS) and a repetitive glycan polymer called O-antigen or O-polysaccharide (O-PS). The enzymes for the biosynthesis of lipid A are well conserved among Gram-negative bacterial species. The core OS connecting lipid A with O-antigen is divided into inner and outer parts. Five core types, K-12 and R1-R4, are identified in Escherichia coli, with the common inner part composed of Kdo (ketodeoxyoctulosonic acid) and Hep (heptose) residues and the outer part made of various sugar residues. O-antigen is the most variable part used for serotyping of pathogenic Escherichia coli, where about 170 types are known. All three domains are involved in toxicity, pathogenicity, antimicrobial resistance and other activities.
